Cholesterol metabolism in Oenanthe oenanthe

Class: Steroid metabolism. Proteins placed by automatic annotation (unreviewed entries).

Member: glucosylceramidase (EC 3.2.1.45); galactosylceramidase (EC 3.2.1.46). Genes: Gba_2 (OENOEN_R02997, A0A7L1ERT2)
  a beta-D-glucosyl-(1<->1')-N-acylsphing-4-enine + H2O = an N-acylsphing-4-enine + D-glucose [RHEA:13269]
  a beta-D-galactosyl-(1<->1')-N-acylsphing-4-enine + H2O = D-galactose + an N-acylsphing-4-enine [RHEA:14297]
  a beta-D-glucosyl-(1<->1')-N-acylsphing-4-enine + cholesterol = cholesteryl 3-beta-D-glucoside + an N-acylsphing-4-enine [RHEA:58264]
  cholesteryl 3-beta-D-glucoside + H2O = cholesterol + D-glucose [RHEA:11956]
  1-(beta-D-galactosyl)-N-dodecanoylsphing-4-enine + cholesterol = cholesteryl 3-beta-D-galactoside + N-dodecanoylsphing-4-enine [RHEA:70255]
  beta-D-glucosyl-N-(9Z-octadecenoyl)-sphing-4E-enine + cholesterol = N-(9Z-octadecenoyl)-sphing-4-enine + cholesteryl 3-beta-D-glucoside [RHEA:58324]
  a beta-D-galactosyl-(1<->1')-N-acylsphing-4-enine + cholesterol = cholesteryl 3-beta-D-galactoside + an N-acylsphing-4-enine [RHEA:70235]
  a beta-D-xylosyl-(1<->1')-N-acylsphing-4-enine + cholesterol = cholesteryl 3-beta-D-xyloside + an N-acylsphing-4-enine [RHEA:70239]
  beta-D-glucosyl-N-dodecanoylsphing-4-enine + cholesterol = N-dodecanoylsphing-4-enine + cholesteryl 3-beta-D-glucoside [RHEA:70307]
  beta-D-glucosyl-N-octanoylsphing-4E-enine + cholesterol = N-octanoylsphing-4-enine + cholesteryl 3-beta-D-glucoside [RHEA:70303]
  beta-D-glucosyl-(1<->1')-N-(15Z-tetracosenoyl)-sphing-4-enine + cholesterol = N-(15Z-tetracosenoyl)-sphing-4-enine + cholesteryl 3-beta-D-glucoside [RHEA:70315]
  beta-D-xylosyl-(1<->1')-N-(9Z-octadecenoyl)-sphing-4-enine + cholesterol = cholesteryl 3-beta-D-xyloside + N-(9Z-octadecenoyl)-sphing-4-enine [RHEA:70251]
  beta-D-glucosyl-(1<->1)-N-octadecanoylsphing-4-enine + cholesterol = cholesteryl 3-beta-D-glucoside + N-octadecanoylsphing-4-enine [RHEA:70311]
Member: galactosylceramidase (EC 3.2.1.46); glucosylceramidase (EC 3.2.1.45). Genes: Gba_3 (OENOEN_R02998, A0A7L1ES17)
  a beta-D-galactosyl-(1<->1')-N-acylsphing-4-enine + H2O = D-galactose + an N-acylsphing-4-enine [RHEA:14297]
  cholesteryl 3-beta-D-glucoside + H2O = cholesterol + D-glucose [RHEA:11956]
  a beta-D-galactosyl-(1<->1')-N-acylsphing-4-enine + cholesterol = cholesteryl 3-beta-D-galactoside + an N-acylsphing-4-enine [RHEA:70235]
  1-(beta-D-galactosyl)-N-dodecanoylsphing-4-enine + cholesterol = cholesteryl 3-beta-D-galactoside + N-dodecanoylsphing-4-enine [RHEA:70255]
  beta-D-glucosyl-N-(9Z-octadecenoyl)-sphing-4E-enine + cholesterol = N-(9Z-octadecenoyl)-sphing-4-enine + cholesteryl 3-beta-D-glucoside [RHEA:58324]
  a beta-D-glucosyl-(1<->1')-N-acylsphing-4-enine + H2O = an N-acylsphing-4-enine + D-glucose [RHEA:13269]
  a beta-D-glucosyl-(1<->1')-N-acylsphing-4-enine + cholesterol = cholesteryl 3-beta-D-glucoside + an N-acylsphing-4-enine [RHEA:58264]
  beta-D-glucosyl-N-octanoylsphing-4E-enine + cholesterol = N-octanoylsphing-4-enine + cholesteryl 3-beta-D-glucoside [RHEA:70303]
  beta-D-glucosyl-(1<->1')-N-(15Z-tetracosenoyl)-sphing-4-enine + cholesterol = N-(15Z-tetracosenoyl)-sphing-4-enine + cholesteryl 3-beta-D-glucoside [RHEA:70315]
  a beta-D-xylosyl-(1<->1')-N-acylsphing-4-enine + cholesterol = cholesteryl 3-beta-D-xyloside + an N-acylsphing-4-enine [RHEA:70239]
  beta-D-xylosyl-(1<->1')-N-(9Z-octadecenoyl)-sphing-4-enine + cholesterol = cholesteryl 3-beta-D-xyloside + N-(9Z-octadecenoyl)-sphing-4-enine [RHEA:70251]
  beta-D-glucosyl-N-dodecanoylsphing-4-enine + cholesterol = N-dodecanoylsphing-4-enine + cholesteryl 3-beta-D-glucoside [RHEA:70307]
  beta-D-glucosyl-(1<->1)-N-octadecanoylsphing-4-enine + cholesterol = cholesteryl 3-beta-D-glucoside + N-octadecanoylsphing-4-enine [RHEA:70311]
Member: adrenodoxin-NADP(+) reductase (EC 1.18.1.6). Genes: Fdxr (OENOEN_R05858, A0A7L1E080)
  2 reduced [adrenodoxin] + NADP(+) + H(+) = 2 oxidized [adrenodoxin] + NADPH [RHEA:42312]
Member: galactosylceramidase (EC 3.2.1.46); glucosylceramidase (EC 3.2.1.45). Genes: Gba_4 (OENOEN_R02999, A0A7L1ETG0)
  beta-D-glucosyl-N-(9Z-octadecenoyl)-sphing-4E-enine + cholesterol = N-(9Z-octadecenoyl)-sphing-4-enine + cholesteryl 3-beta-D-glucoside [RHEA:58324]
  cholesteryl 3-beta-D-glucoside + H2O = cholesterol + D-glucose [RHEA:11956]
  a beta-D-galactosyl-(1<->1')-N-acylsphing-4-enine + H2O = D-galactose + an N-acylsphing-4-enine [RHEA:14297]
  a beta-D-glucosyl-(1<->1')-N-acylsphing-4-enine + cholesterol = cholesteryl 3-beta-D-glucoside + an N-acylsphing-4-enine [RHEA:58264]
  a beta-D-glucosyl-(1<->1')-N-acylsphing-4-enine + H2O = an N-acylsphing-4-enine + D-glucose [RHEA:13269]
  a beta-D-galactosyl-(1<->1')-N-acylsphing-4-enine + cholesterol = cholesteryl 3-beta-D-galactoside + an N-acylsphing-4-enine [RHEA:70235]
  1-(beta-D-galactosyl)-N-dodecanoylsphing-4-enine + cholesterol = cholesteryl 3-beta-D-galactoside + N-dodecanoylsphing-4-enine [RHEA:70255]
  beta-D-glucosyl-N-dodecanoylsphing-4-enine + cholesterol = N-dodecanoylsphing-4-enine + cholesteryl 3-beta-D-glucoside [RHEA:70307]
  a beta-D-xylosyl-(1<->1')-N-acylsphing-4-enine + cholesterol = cholesteryl 3-beta-D-xyloside + an N-acylsphing-4-enine [RHEA:70239]
  beta-D-glucosyl-N-octanoylsphing-4E-enine + cholesterol = N-octanoylsphing-4-enine + cholesteryl 3-beta-D-glucoside [RHEA:70303]
  beta-D-glucosyl-(1<->1')-N-(15Z-tetracosenoyl)-sphing-4-enine + cholesterol = N-(15Z-tetracosenoyl)-sphing-4-enine + cholesteryl 3-beta-D-glucoside [RHEA:70315]
  beta-D-xylosyl-(1<->1')-N-(9Z-octadecenoyl)-sphing-4-enine + cholesterol = cholesteryl 3-beta-D-xyloside + N-(9Z-octadecenoyl)-sphing-4-enine [RHEA:70251]
  beta-D-glucosyl-(1<->1)-N-octadecanoylsphing-4-enine + cholesterol = cholesteryl 3-beta-D-glucoside + N-octadecanoylsphing-4-enine [RHEA:70311]
Member: glucosylceramidase (EC 3.2.1.45); galactosylceramidase (EC 3.2.1.46). Genes: Gba_0 (OENOEN_R02992, A0A7L1ETY4)
  a beta-D-galactosyl-(1<->1')-N-acylsphing-4-enine + cholesterol = cholesteryl 3-beta-D-galactoside + an N-acylsphing-4-enine [RHEA:70235]
  a beta-D-glucosyl-(1<->1')-N-acylsphing-4-enine + cholesterol = cholesteryl 3-beta-D-glucoside + an N-acylsphing-4-enine [RHEA:58264]
  cholesteryl 3-beta-D-glucoside + H2O = cholesterol + D-glucose [RHEA:11956]
  beta-D-glucosyl-N-(9Z-octadecenoyl)-sphing-4E-enine + cholesterol = N-(9Z-octadecenoyl)-sphing-4-enine + cholesteryl 3-beta-D-glucoside [RHEA:58324]
  1-(beta-D-galactosyl)-N-dodecanoylsphing-4-enine + cholesterol = cholesteryl 3-beta-D-galactoside + N-dodecanoylsphing-4-enine [RHEA:70255]
  a beta-D-glucosyl-(1<->1')-N-acylsphing-4-enine + H2O = an N-acylsphing-4-enine + D-glucose [RHEA:13269]
  a beta-D-galactosyl-(1<->1')-N-acylsphing-4-enine + H2O = D-galactose + an N-acylsphing-4-enine [RHEA:14297]
  beta-D-xylosyl-(1<->1')-N-(9Z-octadecenoyl)-sphing-4-enine + cholesterol = cholesteryl 3-beta-D-xyloside + N-(9Z-octadecenoyl)-sphing-4-enine [RHEA:70251]
  beta-D-glucosyl-(1<->1)-N-octadecanoylsphing-4-enine + cholesterol = cholesteryl 3-beta-D-glucoside + N-octadecanoylsphing-4-enine [RHEA:70311]
  beta-D-glucosyl-N-dodecanoylsphing-4-enine + cholesterol = N-dodecanoylsphing-4-enine + cholesteryl 3-beta-D-glucoside [RHEA:70307]
  beta-D-glucosyl-N-octanoylsphing-4E-enine + cholesterol = N-octanoylsphing-4-enine + cholesteryl 3-beta-D-glucoside [RHEA:70303]
  beta-D-glucosyl-(1<->1')-N-(15Z-tetracosenoyl)-sphing-4-enine + cholesterol = N-(15Z-tetracosenoyl)-sphing-4-enine + cholesteryl 3-beta-D-glucoside [RHEA:70315]
  a beta-D-xylosyl-(1<->1')-N-acylsphing-4-enine + cholesterol = cholesteryl 3-beta-D-xyloside + an N-acylsphing-4-enine [RHEA:70239]
Member: galactosylceramidase (EC 3.2.1.46); glucosylceramidase (EC 3.2.1.45). Genes: Gba_1 (OENOEN_R02993, A0A7L1ERX0)
  a beta-D-galactosyl-(1<->1')-N-acylsphing-4-enine + cholesterol = cholesteryl 3-beta-D-galactoside + an N-acylsphing-4-enine [RHEA:70235]
  beta-D-glucosyl-N-(9Z-octadecenoyl)-sphing-4E-enine + cholesterol = N-(9Z-octadecenoyl)-sphing-4-enine + cholesteryl 3-beta-D-glucoside [RHEA:58324]
  1-(beta-D-galactosyl)-N-dodecanoylsphing-4-enine + cholesterol = cholesteryl 3-beta-D-galactoside + N-dodecanoylsphing-4-enine [RHEA:70255]
  a beta-D-galactosyl-(1<->1')-N-acylsphing-4-enine + H2O = D-galactose + an N-acylsphing-4-enine [RHEA:14297]
  a beta-D-glucosyl-(1<->1')-N-acylsphing-4-enine + cholesterol = cholesteryl 3-beta-D-glucoside + an N-acylsphing-4-enine [RHEA:58264]
  a beta-D-glucosyl-(1<->1')-N-acylsphing-4-enine + H2O = an N-acylsphing-4-enine + D-glucose [RHEA:13269]
  cholesteryl 3-beta-D-glucoside + H2O = cholesterol + D-glucose [RHEA:11956]
  beta-D-glucosyl-(1<->1)-N-octadecanoylsphing-4-enine + cholesterol = cholesteryl 3-beta-D-glucoside + N-octadecanoylsphing-4-enine [RHEA:70311]
  beta-D-xylosyl-(1<->1')-N-(9Z-octadecenoyl)-sphing-4-enine + cholesterol = cholesteryl 3-beta-D-xyloside + N-(9Z-octadecenoyl)-sphing-4-enine [RHEA:70251]
  beta-D-glucosyl-N-octanoylsphing-4E-enine + cholesterol = N-octanoylsphing-4-enine + cholesteryl 3-beta-D-glucoside [RHEA:70303]
  beta-D-glucosyl-(1<->1')-N-(15Z-tetracosenoyl)-sphing-4-enine + cholesterol = N-(15Z-tetracosenoyl)-sphing-4-enine + cholesteryl 3-beta-D-glucoside [RHEA:70315]
  a beta-D-xylosyl-(1<->1')-N-acylsphing-4-enine + cholesterol = cholesteryl 3-beta-D-xyloside + an N-acylsphing-4-enine [RHEA:70239]
  beta-D-glucosyl-N-dodecanoylsphing-4-enine + cholesterol = N-dodecanoylsphing-4-enine + cholesteryl 3-beta-D-glucoside [RHEA:70307]
Other members. Genes: Star (OENOEN_R11894, A0A7L1DSG9)
